Organism: Comamonas terrigena. Proteins placed by automatic annotation (unreviewed entries).

Sub-pathway: xanthine from guanine
Step 1 of 1: guanine deaminase (EC 3.5.4.3). Genes: guaD (CRM82_19130, A0A2A7UZ14)
  guanine + H2O + H(+) = xanthine + NH4(+) [RHEA:14665]

Pathway: guanine degradation (purine metabolism) in Comamonas terrigena.
